Ribosome 30S subunit in Parvularcula bermudensis HTCC2503

Genome GCF_000152825.2 (Alphaproteobacteria); 21 of 21 orthologous groups present.

- RpsA, Ribosomal protein S1 (COG0539): PB2503_RS01225 (WP_013299392.1, 568 aa)
- RpsB, Ribosomal protein S2 (COG0052): PB2503_RS02035 (WP_013299551.1, 306 aa)
- RpsC, Ribosomal protein S3 (COG0092): PB2503_RS08930 (WP_013300921.1, 241 aa)
- RpsD, Ribosomal protein S4 or related protein (COG0522): PB2503_RS00275 (WP_013299209.1, 205 aa)
- RpsE, Ribosomal protein S5 (COG0098): PB2503_RS08985 (WP_013300932.1, 197 aa)
- RpsF, Ribosomal protein S6 (COG0360): PB2503_RS00320 (WP_013299218.1, 110 aa)
- RpsG, Ribosomal protein S7 (COG0049): PB2503_RS08880 (WP_013300911.1, 156 aa)
- RpsH, Ribosomal protein S8 (COG0096): PB2503_RS08970 (WP_013300929.1, 132 aa)
- RpsI, Ribosomal protein S9 (COG0103): PB2503_RS12260 (WP_238525852.1, 131 aa)
- RpsJ, Ribosomal protein S10 (COG0051): PB2503_RS08895 (WP_013300914.1, 103 aa)
- RpsK, Ribosomal protein S11 (COG0100): PB2503_RS09015 (WP_013300938.1, 131 aa)
- RpsL, Ribosomal protein S12 (COG0048): PB2503_RS08875 (WP_013300910.1, 123 aa)
- RpsM, Ribosomal protein S13 (COG0099): PB2503_RS09010 (WP_013300937.1, 122 aa)
- RpsN, Ribosomal protein S14 (COG0199): PB2503_RS08965 (WP_013300928.1, 101 aa)
- RpsO, Ribosomal protein S15P/S13E (COG0184): PB2503_RS05070 (WP_013300158.1, 89 aa)
- RpsP, Ribosomal protein S16 (COG0228): PB2503_RS04030 (WP_013299948.1, 139 aa)
- RpsQ, Ribosomal protein S17 (COG0186): PB2503_RS08945 (WP_013300924.1, 93 aa)
- RpsR, Ribosomal protein S18 (COG0238): PB2503_RS00325 (WP_013299219.1, 74 aa)
- RpsS, Ribosomal protein S19 (COG0185): PB2503_RS08920 (WP_013300919.1, 92 aa)
- RpsT, Ribosomal protein S20 (COG0268): PB2503_RS01005 (WP_013299348.1, 88 aa)
- RpsU, Ribosomal protein S21 (COG0828): PB2503_RS14325 (WP_116391715.1, 69 aa)
